One subsystem of EMBL GEMs Nitratireductor basaltis UMTGB225, a genome-scale metabolic model of Nitratireductor basaltis UMTGB225: 15 reactions and 12 genes.
The model file names no subsystems; reactions are grouped by the subsystem or pathway that their identifiers have in BiGG, VMH, KEGG or MetaCyc, so a group may be only a fragment of its pathway.

1. Glycolaldehyde dehydrogenase, EC 1.2.1.21
   Glycolaldehyde + H2O + Nicotinamide adenine dinucleotide -> Glycolate + 2 H+ + Nicotinamide adenine dinucleotide - reduced  (cytosol)
   Genes: WP_036482684.1 or WP_051914222.1 or WP_081871178.1

2. 2-amino-4-hydroxy-6-hydroxymethyldihydropteridine diphosphokinase
   ATP + 2 Amino 4 hydroxy 6 hydroxymethyl 7 8 dihydropteridine -> AMP + H+ + 2 Amino 4 hydroxy 6 hydroxymethyl 7 8 dihydropteridine diphosphate  (cytosol)
   Genes: WP_036480729.1

3. Dihydropteroate synthase, EC 2.5.1.15
   4-Aminobenzoate + 2 Amino 4 hydroxy 6 hydroxymethyl 7 8 dihydropteridine diphosphate -> Dihydropteroate + Diphosphate  (cytosol)
   Genes: WP_036480733.1

4. Methylenetetrahydrofolate dehydrogenase (NADP), EC 1.5.1.5
   5,10-Methylenetetrahydrofolate + Nicotinamide adenine dinucleotide phosphate <-> 5,10-Methenyltetrahydrofolate + Nicotinamide adenine dinucleotide phosphate - reduced  (cytosol)
   Genes: WP_036482692.1

5. Methenyltetrahydrofolate cyclohydrolase, EC 3.5.4.9
   H2O + 5,10-Methenyltetrahydrofolate <-> 10-Formyltetrahydrofolate + H+  (cytosol)
   Genes: WP_036482692.1

6. Formyltetrahydrofolate deformylase, EC 3.5.1.10
   10-Formyltetrahydrofolate + H2O -> Formate + H+ + 5,6,7,8-Tetrahydrofolate  (cytosol)
   Genes: WP_051913975.1

7. Tetrahydrofolate aminomethyltransferase, EC 2.1.2.10
   H2O + 5,10-Methenyltetrahydrofolate -> 5-Formyltetrahydrofolate + H+  (cytosol)
   Genes: WP_036481308.1

8. Aminomethyltransferase, EC 2.1.2.10
   5-Formyltetrahydrofolate + H+ -> H2O + 5,10-Methenyltetrahydrofolate  (cytosol)
   Genes: WP_036485964.1

9. 5 formethyltetrahydrofolate cyclo ligase, EC 6.3.3.2
   5-Formyltetrahydrofolate + ATP -> ADP + 5,10-Methenyltetrahydrofolate + Phosphate  (cytosol)
   Genes: WP_036485964.1

10. 5-Formyltetrahydrofolate, EC 2.1.2.5
   5-Formyltetrahydrofolate + L-Glutamate + H+ -> 5,6,7,8-Tetrahydrofolate + N-Formyl-L-glutamate  (cytosol)

11. Methylenetetrahydrofolate dehydrogenase  NAD, EC 1.5.1.15
   5,10-Methylenetetrahydrofolate + Nicotinamide adenine dinucleotide -> 5,10-Methenyltetrahydrofolate + Nicotinamide adenine dinucleotide - reduced  (cytosol)
   Genes: WP_036485458.1

12. 5,10-methylenetetrahydrofolate reductase (NADH), EC 1.5.1.20
   2 H+ + 5,10-Methylenetetrahydrofolate + Nicotinamide adenine dinucleotide - reduced -> 5-Methyltetrahydrofolate + Nicotinamide adenine dinucleotide  (cytosol)
   Genes: WP_051913727.1

13. 5,10-methylenetetrahydrofolate reductase (NADH), EC 1.5.1.20
   H+ + 5,10-Methylenetetrahydrofolate + Nicotinamide adenine dinucleotide - reduced -> 5-Methyltetrahydrofolate + Nicotinamide adenine dinucleotide  (cytosol)
   Genes: WP_051913727.1

14. Dihydrofolate reductase
   7,8-Dihydrofolate + Nicotinamide adenine dinucleotide phosphate <-> Nicotinamide adenine dinucleotide phosphate - reduced + Folate  (cytosol)
   Genes: WP_036479881.1

15. Folate reductase, EC 1.5.1.3
   Nicotinamide adenine dinucleotide phosphate - reduced + Folate -> 7,8-Dihydrofolate + Nicotinamide adenine dinucleotide phosphate  (cytosol)
   Genes: WP_036479881.1

Subsystem: Folate Metabolism